Cytoskeleton organisation > plastid movement > actin filament reorganisation factor (JAC1)
Carpinus fangiana, MapMan bin assignment (PLAZA 5.0)

Identifier: 20.5.6
Parent bin: Cytoskeleton organisation > plastid movement

Genes assigned to this bin (1):
- Cfa018430
